Archaeal ribosomal proteins in Caproicibacterium amylolyticum LBM18003

Genome GCF_014467055.1 (Clostridia); 3 of 33 orthologous groups present.

- Rpl7Ae, Ribosomal protein L7Ae (RNA K-turn-binding protein) (COG1358): H6X83_RS14275 (WP_212507121.1, 102 aa)
- RPL14A, Ribosomal protein L14E/L6E/L27E (COG2163): H6X83_RS01340 (WP_212507402.1, 90 aa)
- RPL40A, Ribosomal protein L40E (COG1552): H6X83_RS13960 (WP_212507059.1, 261 aa)
Not found in this genome: RPP1A (COG2058), RPL13 (COG4352), RPL15A (COG1632), RPL18A (COG1727), RPL19A (COG2147), RPL20A (COG2157), RPL21A (COG2139), RPL24A (COG2075), RPL30E (COG1911), RPL31A (COG2097), Rpl32e (COG1717), RPL34A (COG2174), Rpl35A (COG2451), RPL43A (COG1997), RPL37A (COG2126), RPL39 (COG2167), RPL42A (COG1631), RPS3A (COG1890), RPS4A (COG1471), RPS6A (COG2125), RPS8A (COG2007), RPS17A (COG1383), RPS19A (COG2238), RPS24A (COG2004), RPS25 (COG4901), RPS26B (COG4830), RPS27ae (COG1998), RPS27A (COG2051), RPS28A (COG2053), RPS30 (COG4919)
